Organism: Eragrostis tef

Inferred computationally, by protein orthology, from the curated rice pathway; names of forms and residue numbers follow that pathway's proteins.

Steps (the source gives no order):

1. Conversion of L-Cys to L-Ala
Reaction: a protein L-cysteine + L-Cys => L-Ala + a protein-S-sulfanylcysteine
Compartment: mitochondrial matrix
Catalysed by: Homologues of Cysteine desulfurase, cysteine desulfurase activity (EC 2.8.1.7)
Where:
  L-Cys = L-cysteine zwitterion
  L-Ala = L-alanine zwitterion
  Homologues of Cysteine desulfurase = any of Et_2A_014996, Et_2B_018986

2. protein L-cysteine+ free L-cysteine->protein-S-sulfanylcysteine+L-alanine plastidic
Reaction: a protein L-cysteine + L-Cys => a protein-S-sulfanylcysteine + L-Ala
Compartment: plastid stroma
Catalysed by: Homologues of Cysteine desulfurase (LOC_OS12G18900.1), cysteine desulfurase activity (EC 2.8.1.7)
Where:
  Homologues of Cysteine desulfurase (LOC_OS12G18900.1) = any of Et_10B_003401, Et_6A_047441, Et_6B_048508, Et_10A_001266

Participating genes (6): Et_10A_001266, Et_10B_003401, Et_2A_014996, Et_2B_018986, Et_6A_047441, Et_6B_048508

Name of the pathway: Alanine biosynthesis III
Plant Reactome R-ETE-1119319; GO: alanine biosynthetic process (GO:0006523)

Parent pathway: Amino acid biosynthesis